Regulon: Carubv10020965m.g targets
Species: Capsella rubella
Database: PlantRegMap
Method: promoter motif matches that lie in conserved elements or pass the FunTFBS conservation filter

Targets with a functional binding site (FunTFBS) (36):
Carubv10002950m.g Carubv10027393m.g Carubv10024987m.g Carubv10012543m.g Carubv10025676m.g Carubv10014824m.g Carubv10000310m.g Carubv10008532m.g Carubv10006092m.g Carubv10023502m.g Carubv10000114m.g Carubv10008614m.g Carubv10013045m.g Carubv10021389m.g Carubv10005142m.g Carubv10006957m.g Carubv10000711m.g Carubv10009064m.g Carubv10016274m.g Carubv10017247m.g Carubv10001175m.g Carubv10016971m.g Carubv10008080m.g Carubv10022113m.g Carubv10010355m.g
Carubv10010290m.g Carubv10011408m.g Carubv10022778m.g Carubv10017913m.g Carubv10020842m.g Carubv10005217m.g Carubv10010284m.g Carubv10027793m.g Carubv10007866m.g Carubv10027528m.g Carubv10016992m.g

Targets with a motif in a conserved element (215):
Carubv10005985m.g, Carubv10005866m.g, Carubv10001231m.g, Carubv10022292m.g, Carubv10003172m.g, Carubv10014129m.g, Carubv10008144m.g, Carubv10021973m.g, Carubv10002381m.g, Carubv10025525m.g, Carubv10016192m.g, Carubv10013455m.g, Carubv10011706m.g, Carubv10021814m.g, Carubv10011382m.g, Carubv10017083m.g, Carubv10004566m.g, Carubv10010647m.g, Carubv10028693m.g, Carubv10025966m.g, Carubv10021352m.g, Carubv10000941m.g, Carubv10020963m.g, Carubv10012765m.g, Carubv10010588m.g,
Carubv10003517m.g, Carubv10011270m.g, Carubv10005402m.g, Carubv10019743m.g, Carubv10015672m.g, Carubv10017755m.g, Carubv10010401m.g, Carubv10014444m.g, Carubv10005814m.g, Carubv10009437m.g, Carubv10023854m.g, Carubv10008444m.g, Carubv10001111m.g, Carubv10011929m.g, Carubv10015032m.g, Carubv10010492m.g, Carubv10002148m.g, Carubv10006494m.g, Carubv10008123m.g, Carubv10008797m.g, Carubv10014619m.g, Carubv10024018m.g, Carubv10021583m.g, Carubv10023998m.g, Carubv10027999m.g,
Carubv10005203m.g, Carubv10006222m.g, Carubv10021707m.g, Carubv10016080m.g, Carubv10023016m.g, Carubv10013361m.g, Carubv10002253m.g, Carubv10011013m.g, Carubv10009669m.g, Carubv10006207m.g, Carubv10009552m.g, Carubv10027878m.g, Carubv10006355m.g, Carubv10007623m.g, Carubv10012179m.g, Carubv10010323m.g, Carubv10017281m.g, Carubv10010126m.g, Carubv10019199m.g, Carubv10008688m.g, Carubv10019871m.g, Carubv10000633m.g, Carubv10001050m.g, Carubv10004830m.g, Carubv10010053m.g,
Carubv10014736m.g, Carubv10004210m.g, Carubv10013969m.g, Carubv10012753m.g, Carubv10010957m.g, Carubv10008251m.g, Carubv10009254m.g, Carubv10025814m.g, Carubv10002128m.g, Carubv10020370m.g, Carubv10015018m.g, Carubv10020482m.g, Carubv10019479m.g, Carubv10017836m.g, Carubv10002711m.g, Carubv10008904m.g, Carubv10002070m.g, Carubv10013075m.g, Carubv10001131m.g, Carubv10003780m.g, Carubv10018596m.g, Carubv10016767m.g, Carubv10002681m.g, Carubv10005282m.g, Carubv10017305m.g,
Carubv10009141m.g, Carubv10006608m.g, Carubv10027465m.g, Carubv10018685m.g, Carubv10021002m.g, Carubv10014475m.g, Carubv10017741m.g, Carubv10017306m.g, Carubv10027021m.g, Carubv10010171m.g, Carubv10026389m.g, Carubv10016150m.g, Carubv10007841m.g, Carubv10000970m.g, Carubv10012617m.g, Carubv10025503m.g, Carubv10010353m.g, Carubv10027598m.g, Carubv10023397m.g, Carubv10019094m.g, Carubv10013332m.g, Carubv10016153m.g, Carubv10000400m.g, Carubv10000091m.g, Carubv10003257m.g,
Carubv10002095m.g, Carubv10012272m.g, Carubv10007306m.g, Carubv10019267m.g, Carubv10019323m.g, Carubv10008671m.g, Carubv10025629m.g, Carubv10018858m.g, Carubv10012837m.g, Carubv10005483m.g, Carubv10019702m.g, Carubv10007517m.g, Carubv10023729m.g, Carubv10014252m.g, Carubv10021608m.g, Carubv10028144m.g, Carubv10021706m.g, Carubv10005749m.g, Carubv10011594m.g, Carubv10014981m.g, Carubv10012119m.g, Carubv10004473m.g, Carubv10026552m.g, Carubv10004694m.g, Carubv10011785m.g,
Carubv10003125m.g, Carubv10018752m.g, Carubv10012862m.g, Carubv10002745m.g, Carubv10003743m.g, Carubv10011770m.g, Carubv10019915m.g, Carubv10000733m.g, Carubv10011364m.g, Carubv10005947m.g, Carubv10002621m.g, Carubv10004198m.g, Carubv10004260m.g, Carubv10016650m.g, Carubv10004693m.g, Carubv10011584m.g, Carubv10025642m.g, Carubv10016997m.g, Carubv10019322m.g, Carubv10002810m.g, Carubv10004866m.g, Carubv10010045m.g, Carubv10006593m.g, Carubv10018341m.g, Carubv10005032m.g,
Carubv10016402m.g, Carubv10009549m.g, Carubv10022741m.g, Carubv10014258m.g, Carubv10028282m.g, Carubv10004216m.g, Carubv10023912m.g, Carubv10003401m.g, Carubv10018699m.g, Carubv10014208m.g, Carubv10003931m.g, Carubv10007425m.g, Carubv10015369m.g, Carubv10010134m.g, Carubv10027780m.g, Carubv10024687m.g, Carubv10013894m.g, Carubv10024612m.g, Carubv10020320m.g, Carubv10005772m.g, Carubv10005064m.g, Carubv10020889m.g, Carubv10025957m.g, Carubv10019440m.g, Carubv10013565m.g,
Carubv10002659m.g, Carubv10005720m.g, Carubv10005019m.g, Carubv10008623m.g, Carubv10016676m.g, Carubv10011897m.g, Carubv10000664m.g, Carubv10000064m.g, Carubv10001381m.g, Carubv10011014m.g, Carubv10022219m.g, Carubv10005666m.g, Carubv10000513m.g, Carubv10009913m.g, Carubv10014115m.g
